Aromatic Acid Breakdown in Pseudonocardia spinosispora DSM 44797
Subsystem of EMBL GEMs Pseudonocardia spinosispora DSM 44797, a genome-scale metabolic model of Pseudonocardia spinosispora DSM 44797. It holds 3 reactions and 6 genes.
The model file names no subsystems; reactions are grouped by the subsystem or pathway that their identifiers have in BiGG, VMH, KEGG or MetaCyc, so a group may be only a fragment of its pathway.

1. HPA permease
   H+ [periplasm] + 3 Hydroxyphenylacetic acid [periplasm] -> H+ [cytosol] + 3 Hydroxyphenylacetic acid [cytosol]
   Genes: WP_028938186.1 or WP_051343452.1

2. HPA monooxygenase, EC 1.14.14.9
   H+ + NADH + O2 + 3 Hydroxyphenylacetic acid -> H2O + NAD+ + 3-4-Dihydroxyphenylacetate  (cytosol)
   Genes: (WP_028933791.1 and WP_028935718.1) or (WP_028933791.1 and WP_037077381.1)

3. Phenylacetic acid transport via outer membrane porin
   Phenylacetic acid [extracellular space] <-> Phenylacetic acid [periplasm]
   Genes: WP_028938175.1